AGORA2 Facklamia languida CCUG 37842: NAD metabolism
Organism: Facklamia languida CCUG 37842
7 reactions and 5 genes.

- dTTP + NAD+ -> dTDP + H+ + NADP+ in the cytosol. NAD kinase (dTTP) (EC 2.7.1.23), no gene assigned. MetaNetX MNXR94325.
- phosphate + N-Ribosylnicotinamide <-> H+ + Nicotinamide + alpha-D-Ribose 1-phosphate in the cytosol. Purine-Nucleoside Phosphorylase (EC 2.4.2.-, 2.4.2.1), encoded by HMPREF9708_RS00055 or HMPREF9708_RS07135. KEGG R02294; MetaNetX MNXR103048.
- H+ + Nicotinate + alpha-D-Ribose 1-phosphate <-> Nicotinate D-ribonucleoside + phosphate in the cytosol. nucleotide phosphatase (EC 2.4.2.1), encoded by HMPREF9708_RS07135 or HMPREF9708_RS00055. MetaNetX MNXR3856.
- ATP + Deamino-NAD+ + Ammonium -> AMP + H+ + NAD+ + Diphosphate in the cytosol. NAD synthase (nh3) (EC 6.3.1.5, 6.3.5.1), encoded by HMPREF9708_RS02760. Rhea 21191; KEGG R00189; MetaNetX MNXR101897.
- H+ + Nicotinate + 5-Phospho-alpha-D-ribose 1-diphosphate -> Nicotinate D-ribonucleotide + Diphosphate in the cytosol. NAPRTase (EC 2.4.2.11), encoded by HMPREF9708_RS02765. MetaNetX MNXR101910.
- ATP + H+ + Nicotinate D-ribonucleotide -> Deamino-NAD+ + Diphosphate in the cytosol. Nicotinate-Nucleotide Adenylyltransferase (EC 2.7.7.1, 2.7.7.18), encoded by HMPREF9708_RS01990. Rhea 22863; KEGG R03005; MetaNetX MNXR101978.
- 5,6-Dimethylbenzimidazole + Nicotinate D-ribonucleotide -> N1-(5-Phospho-alpha-D-ribosyl)-5,6-dimethylbenzimidazole + H+ + Nicotinate in the cytosol. Nicotinate-nucleotide dimethylbenzimidazole phosphoribosyltransferase (EC 2.4.2.21), no gene assigned. MetaNetX MNXR3837.

Genes: HMPREF9708_RS02760, HMPREF9708_RS02765, HMPREF9708_RS01990, HMPREF9708_RS07135, HMPREF9708_RS00055